Organism: Desulfococcus multivorans DSM 2059. Proteins placed by automatic annotation (unreviewed entries).

Sub-pathway: lipid IV(A) from (3R)-3-hydroxytetradecanoyl-[acyl-carrier-protein] and UDP-N-acetyl-alpha-D-glucosamine
Step 1 of 6: acyl-[acyl-carrier-protein]--UDP-N-acetylglucosamine O-acyltransferase (EC 2.3.1.129). Genes: lpxA (dsmv_3142, S7USS0)
  a (3R)-hydroxyacyl-[ACP] + UDP-N-acetyl-alpha-D-glucosamine = a UDP-3-O-[(3R)-3-hydroxyacyl]-N-acetyl-alpha-D-glucosamine + holo-[ACP] [RHEA:67812]
Step 2 of 6: UDP-3-O-acyl-N-acetylglucosamine deacetylase (EC 3.5.1.108). Genes: lpxC (dsmv_0354, S7UXJ4)
  a UDP-3-O-[(3R)-3-hydroxyacyl]-N-acetyl-alpha-D-glucosamine + H2O = a UDP-3-O-[(3R)-3-hydroxyacyl]-alpha-D-glucosamine + acetate [RHEA:67816]
Step 6 of 6: tetraacyldisaccharide 4'-kinase (EC 2.7.1.130). Genes: lpxK (dsmv_0517, S7TF41)
  a lipid A disaccharide + ATP = a lipid IVA + ADP + H(+) [RHEA:67840]

Pathway: lipid IV(A) biosynthesis (glycolipid biosynthesis) in Desulfococcus multivorans DSM 2059.
